Organism: Amborella trichopoda
Source: MapMan bin assignment (PLAZA 5.0)

Component SF3A1 (1):
ATR0618G341

Component SF3A2 (2):
ATR0118G005 ATR0118G008

Component SF3A3 (2):
ATR0602G008, ATR0602G148

MapMan bin: RNA processing > pre-mRNA splicing > U2-type-intron-specific major spliceosome > U2 small nuclear ribonucleoprotein particle (snRNP) > splicing factor 3A complex
Identifier: 16.2.1.2.3
Parent bin: RNA processing > pre-mRNA splicing > U2-type-intron-specific major spliceosome > U2 small nuclear ribonucleoprotein particle (snRNP)
Child terms with annotated genes: RNA processing > pre-mRNA splicing > U2-type-intron-specific major spliceosome > U2 small nuclear ribonucleoprotein particle (snRNP) > splicing factor 3A complex > component SF3A1 (1); RNA processing > pre-mRNA splicing > U2-type-intron-specific major spliceosome > U2 small nuclear ribonucleoprotein particle (snRNP) > splicing factor 3A complex > component SF3A2 (2); RNA processing > pre-mRNA splicing > U2-type-intron-specific major spliceosome > U2 small nuclear ribonucleoprotein particle (snRNP) > splicing factor 3A complex > component SF3A3 (2)
